Path2Models BMID000000141857: Galactose metabolism
Organism: Exiguobacterium sp. (strain ATCC BAA-1283 / AT1b)
19 reactions and 27 genes.
The model assigns no subsystems; reactions are grouped by the KEGG pathway of their KEGG reaction, so a group may be only a fragment of its pathway. Arrows are two-way because the pipeline did not curate directions.

- alpha-D-glucose 6-phosphate(2-) <-> alpha-D-glucose 1-phosphate(2-) in the intracellular. alpha-D-Glucose 1-phosphate 1,6-phosphomutase (EC 5.4.2.10, 5.4.2.2, 5.4.2.5, 5.4.2.6, 5.4.2.8), encoded by EAT1b_2438 or MetaCyc_GI4R_2534_MONOMER.
- H(+) + diphosphate(3-) + UDP-D-glucose(2-) <-> H(+) + UTP (3-) + alpha-D-glucose 1-phosphate(2-) in the intracellular. UTP:alpha-D-glucose-1-phosphate uridylyltransferase (EC 2.7.7.9), encoded by EAT1b_0858 or MetaCyc_GI4R_863_MONOMER.
- alpha-D-galactose 1-phosphate(2-) + UDP-D-glucose(2-) <-> alpha-D-glucose 1-phosphate(2-) + UDP-alpha-D-galactose in the intracellular. UDP-glucose:alpha-D-galactose-1-phosphate uridylyltransferase (EC 2.7.7.12), no gene assigned.
- UDP-D-glucose(2-) <-> UDP-alpha-D-galactose in the intracellular. UDP-glucose 4-epimerase (EC 5.1.3.2), encoded by EAT1b_1209 or MetaCyc_GI4R_1215_MONOMER or MetaCyc_GI4R_1197_MONOMER.
- 2 H(+) + D-tagatose 1,6-bisphosphate + UDP <-> UTP (3-) + D-tagatofuranose 6-phosphate(2-) in the intracellular. UTP:D-Tagatose 6-phosphate 1-phosphotransferase (EC 2.7.1.11), encoded by EAT1b_0670 or EAT1b_1045.
- H(+) + D-tagatose 1,6-bisphosphate + ADP <-> ATP + D-tagatofuranose 6-phosphate(2-) in the intracellular. ATP:D-tagatose-6-phosphate 1-phosphotransferase (EC 2.7.1.11, 2.7.1.144, 2.7.1.145, 2.7.1.56), encoded by EAT1b_1045 or EAT1b_0670 or MetaCyc_GI4R_1051_MONOMER.
- 2 H(+) + D-tagatose 1,6-bisphosphate + CDP <-> CTP(3-) + D-tagatofuranose 6-phosphate(2-) in the intracellular. CTP:D-Tagatose 6-phosphate 1-phosphotransferase (EC 2.7.1.11), encoded by EAT1b_0670 or EAT1b_1045.
- 2 H(+) + D-tagatose 1,6-bisphosphate + IDP <-> ITP(3-) + D-tagatofuranose 6-phosphate(2-) in the intracellular. ITP:D-Tagatose 6-phosphate 1-phosphotransferase (EC 2.7.1.11), encoded by EAT1b_0670 or EAT1b_1045.
- D-tagatofuranose 6-phosphate(2-) <-> D-galactose 6-phosphate in the intracellular. D-Galactose 6-phosphate ketol-isomerase (EC 5.3.1.26), encoded by EAT1b_1047 or EAT1b_1048 or MetaCyc_GI4R_1053_MONOMER.
- H2O + lactose 6-phosphate <-> beta-D-glucose + D-galactose 6-phosphate in the intracellular. Lactose 6-phosphate 6-phosphogalactohydrolase (EC 3.2.1.85), encoded by EAT1b_1050 or MetaCyc_GI4R_1056_MONOMER.
- H(+) + alpha-D-glucose 6-phosphate(2-) + ADP <-> ATP + alpha-D-glucose in the intracellular. ATP:alpha-D-glucose 6-phosphotransferase (EC 2.7.1.1, 2.7.1.2), encoded by EAT1b_0550.
- H2O + alpha-D-glucose 6-phosphate(2-) <-> phosphate + alpha-D-glucose in the intracellular. alpha-D-Glucose 6-phosphate phosphohydrolase (EC 3.1.3.9), encoded by EAT1b_0550.
- 2 H(+) + galactitol 1-phosphate + Protein histidine <-> galactitol + Protein N(pi)-phospho-L-histidine in the intracellular. Protein-N(pai)-phosphohistidine:sugar N(pai)-phosphotransferase (EC 2.7.1.69), encoded by EAT1b_2468.
- 2 H(+) + lactose 6-phosphate + Protein histidine <-> lactose + Protein N(pi)-phospho-L-histidine in the intracellular. Protein-N(pai)-phosphohistidine:sugar N(pai)-phosphotransferase (EC 2.7.1.69), encoded by EAT1b_1051 or EAT1b_1052.
- D-tagatose 1,6-bisphosphate <-> D-glyceraldehyde 3-phosphate + glycerone phosphate in the intracellular. D-tagatose 1,6-bisphosphate D-glyceraldehyde-3-phosphate-lyase (glycerone-phosphate-forming) (EC 4.1.2.40), encoded by EAT1b_1046 or MetaCyc_GI4R_1052_MONOMER.
- stachyose + H2O <-> beta-D-fructofuranose + manninotriose in the intracellular. Stachyose fructohydrolase (EC 3.2.1.26), encoded by EAT1b_0192 or EAT1b_1274.
- sucrose + H2O <-> beta-D-fructofuranose + D-glucopyranose in the intracellular. sucrose glucohydrolase (EC 3.2.1.10, 3.2.1.20, 3.2.1.26, 3.2.1.48), encoded by EAT1b_1368 or EAT1b_1266 or EAT1b_1941.
- H2O + raffinose <-> melibiose + beta-D-fructofuranose in the intracellular. Raffinose fructohydrolase (EC 3.2.1.26), encoded by EAT1b_0192 or EAT1b_1274.
- H2O + N-acetyl-D-galactosamine 6-phosphate <-> acetate + D-galactosamine 6-phosphate in the intracellular. N-acetyl-D-galactosamine 6-phosphate amidohydrolase (EC 3.5.1.25), encoded by MetaCyc_GI4R_2330_MONOMER.

Genes: EAT1b_2438, MetaCyc_GI4R_2534_MONOMER, EAT1b_0550, EAT1b_0858, MetaCyc_GI4R_863_MONOMER, EAT1b_2468, EAT1b_1045, EAT1b_0670, MetaCyc_GI4R_1051_MONOMER, EAT1b_1046, MetaCyc_GI4R_1052_MONOMER, EAT1b_1050, MetaCyc_GI4R_1056_MONOMER, EAT1b_0192, EAT1b_1274, EAT1b_1368, EAT1b_1266, EAT1b_1941, EAT1b_1051, EAT1b_1052, EAT1b_1209, MetaCyc_GI4R_1215_MONOMER, MetaCyc_GI4R_1197_MONOMER, EAT1b_1047, EAT1b_1048, MetaCyc_GI4R_1053_MONOMER, MetaCyc_GI4R_2330_MONOMER